Organism: Xylophilus rhododendri KACC 21265, genome GCF_009906855.1 (Betaproteobacteria); 7 of 13 orthologous groups of one pathway present.

- PanB, Ketopantoate hydroxymethyltransferase (COG0413; EC 2.1.2.11): GT347_RS23295 (WP_160554460.1, 297 aa)
- PanE, Ketopantoate reductase (COG1893; EC 1.1.1.169): GT347_RS00475 (WP_160555153.1, 300 aa), GT347_RS10730 (WP_160551944.1, 420 aa), GT347_RS26615 (WP_160555057.1, 328 aa)
- GadA, Aspartate 1-decarboxylase (COG0076; EC 4.1.1.11): GT347_RS02115 (WP_229722623.1, 498 aa)
- PanC, Pantothenate synthetase (pantoate--beta-alanine ligase, AMP-forming) (COG0414; EC 6.3.2.1): GT347_RS23275 (WP_160554456.1, 279 aa)
- CoaBC, Phosphopantothenoylcysteine synthetase (COG0452; EC 4.1.1.36;EC 6.3.2.5): GT347_RS04470 (WP_160555219.1, 410 aa)
- CoaD, Phosphopantetheine adenylyltransferase (COG0669; EC 2.7.7.3): GT347_RS16390 (WP_160553230.1, 161 aa)
- CoaE, Dephospho-CoA kinase (COG0237; EC 2.7.1.24): GT347_RS09185 (WP_160551663.1, 199 aa), GT347_RS17560 (WP_160553435.1, 527 aa)
Not found in this genome: PanD (COG0853), aPPS (COG1701), CoaA (COG1072), PanK (COG5146), PoK (COG1829), CAB4 (COG1019)

Pathway or system: Pantothenate/CoA biosynthesis.
